Pathway: Carbon fixation pathways in prokaryotes - Burkholderia stagnalis
KEGG pathway bstg00720
Organism: Burkholderia stagnalis (Prokaryotes > Bacteria > Betaproteobacteria > Burkholderia)
Derived from the reference map by orthology, which does not show that the pathway is active here.
Class: Metabolism > Energy metabolism

Phosphate acetyltransferase-acetate kinase pathway, acetyl-CoA => acetate (module M00579, complete in this genome)
(1) Acetyl-CoA <=> Acetyl phosphate. Acetyl-CoA + Orthophosphate <=> CoA + Acetyl phosphate (R00230, EC 2.3.1.8). Catalysed by phosphate acetyltransferase: WT74_27115, WT74_29400.
(2) Acetyl phosphate <=> Acetate. ATP + Acetate <=> ADP + Acetyl phosphate (R00315, EC 2.7.2.1). Catalysed by acetate kinase: WT74_27120, WT74_29395.

Reductive citrate cycle (Arnon-Buchanan cycle) (module M00173, partly present)
(1) Acetyl-CoA => Pyruvate. Reaction R01196 or R10866. No gene is listed for this step.
(2) Pyruvate => Phosphoenolpyruvate. ATP + Pyruvate + H2O <=> AMP + Phosphoenolpyruvate + Orthophosphate (R00199, EC 2.7.9.2). Catalysed by pyruvate, water dikinase: WT74_10440.
(3) Phosphoenolpyruvate => Oxaloacetate. Orthophosphate + Oxaloacetate <=> H2O + Phosphoenolpyruvate + CO2 (R00345, EC 4.1.1.31). Catalysed by phosphoenolpyruvate carboxylase: WT74_12980.
Alternative to steps 2-3: Pyruvate => Oxaloacetate. ATP + Pyruvate + HCO3- <=> ADP + Orthophosphate + Oxaloacetate (R00344, EC 6.4.1.1). Catalysed by pyruvate carboxylase: WT74_17570.
(4) Oxaloacetate => (S)-Malate. (S)-Malate + NAD+ <=> Oxaloacetate + NADH + H+ (R00342, EC 1.1.1.37). Catalysed by malate dehydrogenase: WT74_23990.
(5) (S)-Malate <=> Fumarate. (S)-Malate <=> Fumarate + H2O (R01082, EC 4.2.1.2). Catalysed by fumarate hydratase, class I: WT74_11595; fumarate hydratase, class II: WT74_05475.
(6) Fumarate <=> Succinate. Quinone + Succinate <=> Hydroquinone + Fumarate (R02164, EC 1.3.5.1). Catalysed by succinate dehydrogenase flavoprotein subunit: WT74_24010; succinate dehydrogenase iron-sulfur subunit: sdhB (WT74_24015); succinate dehydrogenase cytochrome b subunit: WT74_24000; succinate dehydrogenase membrane anchor subunit: WT74_24005.
(7) Succinate => Succinyl-CoA. ATP + Succinate + CoA <=> ADP + Orthophosphate + Succinyl-CoA (R00405, EC 6.2.1.5). Catalysed by succinyl-CoA synthetase alpha subunit: WT74_14040; succinyl-CoA synthetase beta subunit: sucC (WT74_14045).
(8) Succinyl-CoA => 2-Oxoglutarate. Reaction R01197. No gene is listed for this step.
(9) 2-Oxoglutarate => Isocitrate. Isocitrate + NADP+ <=> 2-Oxoglutarate + CO2 + NADPH + H+ (R00267, EC 1.1.1.42). Catalysed by isocitrate dehydrogenase: WT74_13465, WT74_13470.
(10) Isocitrate => cis-Aconitate. Isocitrate <=> cis-Aconitate + H2O (R01900, EC 4.2.1.3). Catalysed by aconitate hydratase: acnA (WT74_23970), WT74_27475; aconitate hydratase 2 / 2-methylisocitrate dehydratase: WT74_30870.
(11) cis-Aconitate => Citrate. Citrate <=> cis-Aconitate + H2O (R01325, EC 4.2.1.3). Catalysed by aconitate hydratase: acnA, WT74_27475; aconitate hydratase 2 / 2-methylisocitrate dehydratase: WT74_30870.
(12) Citrate => (3S)-Citryl-CoA. Reaction R01322. No gene is listed for this step.
(13) (3S)-Citryl-CoA => Oxaloacetate + Acetyl-CoA. Reaction R00354. No gene is listed for this step.

Further reactions
Acetyl-CoA => Malonyl-CoA. ATP + Acetyl-CoA + HCO3- <=> ADP + Orthophosphate + Malonyl-CoA (R00742, EC 6.4.1.2). Catalysed by acetyl-CoA carboxylase, biotin carboxylase subunit: WT74_02965; acetyl-CoA carboxylase carboxyl transferase subunit alpha: WT74_10855; acetyl-CoA carboxylase carboxyl transferase subunit beta: WT74_24250; acetyl-CoA carboxylase biotin carboxyl carrier protein: WT74_02970.
3-Methylfumaryl-CoA => (3S)-Citramalyl-CoA. 3-Methylfumaryl-CoA + H2O <=> (3S)-Citramalyl-CoA (R09282, EC 4.2.1.153). Catalysed by 3-methylfumaryl-CoA hydratase: WT74_17805.
Acetoacetyl-CoA => Acetyl-CoA. 2 Acetyl-CoA <=> CoA + Acetoacetyl-CoA (R00238, EC 2.3.1.9). Catalysed by acetyl-CoA C-acetyltransferase: WT74_09355, WT74_09390, WT74_14695, WT74_15490, WT74_16800, WT74_17025, WT74_27315.
10-Formyltetrahydrofolate => 5,10-Methenyltetrahydrofolate. 5,10-Methenyltetrahydrofolate + H2O <=> 10-Formyltetrahydrofolate + H+ (R01655, EC 3.5.4.9). Catalysed by methylenetetrahydrofolate dehydrogenase (NADP+) / methenyltetrahydrofolate cyclohydrolase: WT74_11180.
5,10-Methenyltetrahydrofolate => 5,10-Methylenetetrahydrofolate. 5,10-Methylenetetrahydrofolate + NADP+ <=> 5,10-Methenyltetrahydrofolate + NADPH (R01220, EC 1.5.1.5). Catalysed by methylenetetrahydrofolate dehydrogenase (NADP+) / methenyltetrahydrofolate cyclohydrolase: WT74_11180.
5,10-Methylenetetrahydrofolate => 5-Methyltetrahydrofolate. 5-Methyltetrahydrofolate + NAD+ <=> 5,10-Methylenetetrahydrofolate + NADH + H+ (R07168, EC 1.5.1.54). Catalysed by methylenetetrahydrofolate reductase (NADH): WT74_01290.
Acetate => Acetyl-CoA. ATP + Acetate + CoA <=> AMP + Diphosphate + Acetyl-CoA (R00235, EC 6.2.1.1). Catalysed by acetyl-CoA synthetase: WT74_06860, WT74_11580, WT74_16810, WT74_29950.

Modules complete in this genome
Phosphate acetyltransferase-acetate kinase pathway, acetyl-CoA => acetate (M00579)
